Chemokine signaling pathway - Bos taurus (cow)
KEGG pathway bta04062
Organism: Bos taurus (cow) (Eukaryotes > Animals > Mammals > Artiodactyla)
Derived from the reference map by orthology, which does not show that the pathway is active here.
Class: Organismal Systems > Immune system

Inflammatory immune response requires the recruitment of leukocytes to the site of inflammation upon foreign insult. Chemokines are small chemoattractant peptides that provide directional cues for the cell trafficking and thus are vital for protective host response. In addition, chemokines regulate plethora of biological processes of hematopoietic cells to lead cellular activation, differentiation and survival. The chemokine signal is transduced by chemokine receptors (G-protein coupled receptors) expressed on the immune cells. After receptor activation, the alpha- and beta-gamma-subunits of G protein dissociate to activate diverse downstream pathways resulting in cellular polarization and actin reorganization. Various members of small GTPases are involved in this process. Induction of nitric oxide and production of reactive oxygen species are as well regulated by chemokine signal via calcium mobilization and diacylglycerol production.

## Interactions and regulation (reference wiring, genes placed by orthology)
- Key: -> activation, -| inhibition, => induced expression, =| repressed expression, --- binding, -+- dissociation, ..> indirect effect, -/- lost interaction, ... state change.
- GRO1 group (GRO1, CXCL2, CXCL3, CXCL5, PPBP, CXCL8, CXCL9, CXCL10, CXCL11, CXCL12, CXCL13, CXCL16, PF4, CXCL14, XCL2, XCL1, CX3CL1, CCL1, CCL2, CCL3, CCL4, CCL5, CCL8, CCL11, CCL14, CCL16, CCL17, CCL19, CCL20, CCL21, CCL22, CCL24, CCL25, CCL26, CCL27, CCL28, 100297044 [CCL3], 525415 [CCL3], 616364 [CCL3], 508666 [CCL15_23], 508933 [CCL27]) -> CXCR2 group (CXCR2, CXCR1, CXCR3, CXCR4, CXCR5, CXCR6, XCR1, CX3CR1, CCR8, CCR6, CCR9, CCR4, CCR7, CCR2, CCR5, CCR1, CCR3, CCR10, 529196 [CCR1]) (binding/association)
- CXCR2 group -> JAK2/JAK3; GNAI1/GNAI2/GNAI3
- CXCR2 group is linked to GNAQ (relation type not given)
- JAK2/JAK3 -> STAT1 group (STAT1, STAT2, STAT3, STAT5B) (phosphorylation)
- GNAI1/GNAI2/GNAI3 -| ADCY1 group (ADCY1, ADCY2, ADCY3, ADCY4, ADCY5, ADCY6, ADCY7, ADCY8, ADCY9)
- GNAI1/GNAI2/GNAI3 -> LYN group (LYN, HCK, FGR, SRC)
- GNAI1/GNAI2/GNAI3 -+- GNB1 group (GNB1, GNB2, GNB3, GNB4, GNB5, GNG2, GNG3, GNG4, GNG5, GNG7, GNG8, GNG10, GNG11, GNG12, GNG14, GNG13, GNGT1, GNGT2, 104968964 [GNG5])
- ADCY1 group -> PRKACA/PRKACB/PRKX via 3',5'-Cyclic AMP
- GNB1 group -> PREX1; PIK3CA group (PIK3CA, PIK3CD, PIK3CB, PIK3CG, PIK3R1, PIK3R2, PIK3R3, PIK3R5); PLCB4 group (PLCB4, PLCB1, PLCB2, PLCB3, PLCG1, PLCG2)
- PIK3CA group -> HRAS group (HRAS, KRAS, NRAS, 100847184 [HRAS]); PRKCZ (indirect effect)
- PIK3CA group -> AKT3/AKT1/AKT2; PREX1 via Phosphatidylinositol-3,4,5-trisphosphate
- PIK3CA group -> ITK
- PIK3CA group -> PTK2 (phosphorylation)
- PRKCZ -> MAPK1/MAPK3
- HRAS group -> RAF1/BRAF
- RAF1/BRAF -> MAP2K1/101905399 [MAP2K1] (phosphorylation)
- MAP2K1/101905399 [MAP2K1] -> MAPK1/MAPK3 (phosphorylation)
- PREX1 -> RAC1/RAC2/RAC3
- RAC1/RAC2/RAC3 -> PAK1 (indirect effect)
- AKT3/AKT1/AKT2 ..> CHUK/IKBKB/IKBKG (phosphorylation)
- AKT3/AKT1/AKT2 -| GSK3A/GSK3B; FOXO3 (phosphorylation)
- CHUK/IKBKB/IKBKG phosphorylates NFKBIA/NFKBIB
- NFKBIA/NFKBIB -+- NFKB1/RELA
- ITK -> VAV2/VAV3/VAV1
- VAV2/VAV3/VAV1 -> RAC1/RAC2/RAC3; RHOA
- VAV2/VAV3/VAV1 -> CDC42 (indirect effect)
- CDC42 -> PAK1; WAS/WASL; the complex of PARD3 + PRKCZ + TIAM1
- RHOA -> ROCK1/ROCK2
- PTK2 -> PXN (phosphorylation)
- PTK2 --- BCAR1
- BCAR1 --- CRK/CRKL
- PLCB4 group -> D-myo-Inositol 1,4,5-trisphosphate
- PLCB4 group -> PRKCB/PRKCD via Diacylglycerol
- PRKCB/PRKCD -> NCF1; PTK2B (indirect effect)
- PTK2B -> the complex of PTK2 + CRK/CRKL + BCAR1 + PXN
- LYN group -> SHC1 group (SHC1, SHC3, SHC4, SHC2); ITK
- LYN group -> PIK3CA group; the complex of DOCK2 + ELMO1; PTK2B; PTK2 (phosphorylation)
- LYN group is linked to PIK3CG/PIK3R5/PIK3R6 (relation type not given)
- SHC1 group --- GRB2
- GRB2 --- SOS2/SOS1
- SOS2/SOS1 -> HRAS group (indirect effect)
- PIK3CG/PIK3R5/PIK3R6 is linked to Phosphatidylinositol-3,4,5-trisphosphate (relation type not given)
- PIK3CG/PIK3R5/PIK3R6 is linked to ITK, PTK2, HRAS group and PRKCZ (relation type not given)
- the complex of DOCK2 + ELMO1 -> RAC1/RAC2/RAC3
- PTK2B --- PXN; CRK/CRKL
- GNAQ is linked to PLCB4 group (relation type not given)
- GRK1 group (GRK1, GRK7, GRK3, GRK2, GRK5, GRK4, GRK6) phosphorylates CXCR2 group
- TIAM1 -> RAC1/RAC2/RAC3
- ARRB1/ARRB2 --- CXCR2 group
- Diacylglycerol -> RASGRP2 (indirect effect)
- RASGRP2 -> RAP1A/RAP1B/789148 [RAP1B]
- RAP1A/RAP1B/789148 [RAP1B] -> CDC42 (indirect effect)
- Calcium cation -> RASGRP2 (indirect effect)
- Calcium cation -> PRKCB/PRKCD

## Genes
- GRK1 (281457): rhodopsin kinase GRK1 [K00909; EC 2.7.11.14]
- GRK7 (281802): rhodopsin kinase GRK7 [K00909; EC 2.7.11.14]
- GRK3 (282136): beta-adrenergic receptor kinase 2 [K00910; EC 2.7.11.15]
- GRK2 (282682): beta-adrenergic receptor kinase 1 [K00910; EC 2.7.11.15]
- PIK3CA (282306): phosphatidylinositol 4,5-bisphosphate 3-kinase catalytic subunit alpha isoform [K00922; EC 2.7.1.153]
- PIK3CD (504531): phosphatidylinositol 4,5-bisphosphate 3-kinase catalytic subunit delta isoform [K00922; EC 2.7.1.153]
- PIK3CB (517948): phosphatidylinositol 4,5-bisphosphate 3-kinase catalytic subunit beta isoform [K00922; EC 2.7.1.153]
- PIK3CG (530001): phosphatidylinositol 4,5-bisphosphate 3-kinase catalytic subunit gamma isoform [K00922, K21289; EC 2.7.1.153, 2.7.1.153]
- PLCG1 (281987): 1-phosphatidylinositol 4,5-bisphosphate phosphodiesterase gamma-1 [K01116; EC 3.1.4.11]
- BAD (615013): bcl2-associated agonist of cell death [K02158]
- NFKB1 (616115): nuclear factor NF-kappa-B p105 subunit [K02580]
- NFKBIB (525408): NF-kappa-B inhibitor beta [K02581]
- PIK3R1 (282307): phosphatidylinositol 3-kinase regulatory subunit alpha [K02649]
- PIK3R2 (282308): phosphatidylinositol 3-kinase regulatory subunit beta [K02649]
- PIK3R3 (286865): phosphatidylinositol 3-kinase regulatory subunit gamma [K02649]
- PIK3R5 (614838): phosphoinositide 3-kinase regulatory subunit 5 isoform X3 [K02649, K21290]
- HRAS (100298939): GTPase HRas isoform 1 [K02833]
- 100847184: GTPase HRas-like [K02833]
- GSK3B (790875): glycogen synthase kinase-3 beta [K03083; EC 2.7.11.26]
- SOS2 (100138040): son of sevenless homolog 2 [K03099]
- SOS1 (537682): son of sevenless homolog 1 isoform X1 [K03099]
- CXCR1 (281863): C-X-C chemokine receptor type 2 [K04175]
- CCR1 (407771): C-C chemokine receptor type 1 [K04176]
- 529196: C-C chemokine receptor type 1-like [K04176]
- CCR2 (539002): C-C chemokine receptor type 2 [K04177]
- CCR3 (408018): C-C chemokine receptor type 3 [K04178]
- CCR4 (408019): C-C chemokine receptor type 4 [K04179]
- CCR5 (497017): C-C chemokine receptor type 5 [K04180]
- CCR6 (519716): C-C chemokine receptor type 6 [K04181]
- CCR7 (510668): C-C chemokine receptor type 7 precursor [K04182]
- CCR8 (407772): C-C chemokine receptor type 8 [K04183]
- CCR9 (530951): C-C chemokine receptor type 9 [K04184]
- CCR10 (539108): C-C chemokine receptor type 10 [K04185]
- CXCR3 (497018): C-X-C chemokine receptor type 3 [K04188]
- CXCR4 (281736): C-X-C chemokine receptor type 4 [K04189]
- CXCR5 (497021): C-X-C chemokine receptor type 5 [K04190]
- CXCR6 (506807): C-X-C chemokine receptor type 6 [K04191]
- CX3CR1 (100124525): CX3C chemokine receptor 1 [K04192]
- XCR1 (617880): chemokine XC receptor 1 [K04193]
- PARD3 (527964): partitioning defective 3 homolog isoform X1 [K04237]
- PRKACA (282322): cAMP-dependent protein kinase catalytic subunit alpha [K04345; EC 2.7.11.11]
- PRKACB (282323): cAMP-dependent protein kinase catalytic subunit beta [K04345; EC 2.7.11.11]
- PRKX (505773): protein kinase, X-linked [K04345; EC 2.7.11.11]
- GNG12 (286850): guanine nucleotide-binding protein G(I)/G(S)/G(O) subunit gamma-12 [K04347]
- GNG14 (529425): putative guanine nucleotide-binding protein G(I)/G(S)/G(O) subunit gamma-14 [K04347]
- RAP1A (282031): ras-related protein Rap-1A [K04353]
- GRB2 (535298): growth factor receptor-bound protein 2 [K04364]
- BRAF (536051): serine/threonine-protein kinase B-raf isoform X9 [K04365; EC 2.7.11.1]
- RAF1 (521196): RAF proto-oncogene serine/threonine-protein kinase [K04366; EC 2.7.11.1]
- 101905399: LOW QUALITY PROTEIN: dual specificity mitogen-activated protein kinase kinase 1-like [K04368; EC 2.7.12.2]
- MAP2K1 (533199): dual specificity mitogen-activated protein kinase kinase 1 [K04368; EC 2.7.12.2]
- MAPK1 (327672): mitogen-activated protein kinase 1 [K04371; EC 2.7.11.24]
- MAPK3 (531391): mitogen-activated protein kinase 3 [K04371; EC 2.7.11.24]
- RAC1 (281440): ras-related C3 botulinum toxin substrate 1 [K04392]
- CDC42 (532712): cell division control protein 42 homolog [K04393]
- PAK1 (533729): serine/threonine-protein kinase PAK 1 [K04409; EC 2.7.11.1]
- CRK (512841): adapter molecule crk [K04438]
- CRKL (518180): crk-like protein [K04438]
- ARRB1 (281637): beta-arrestin-1 [K04439]
- ARRB2 (281638): beta-arrestin-2 [K04439]
- JAK2 (525246): tyrosine-protein kinase JAK2 isoform X1 [K04447; EC 2.7.10.2]
- AKT3 (100137872): RAC-gamma serine/threonine-protein kinase [K04456; EC 2.7.11.1]
- AKT1 (280991): RAC-alpha serine/threonine-protein kinase [K04456; EC 2.7.11.1]
- AKT2 (534923): RAC-beta serine/threonine-protein kinase [K04456; EC 2.7.11.1]
- CHUK (281073): inhibitor of nuclear factor kappa-B kinase subunit alpha [K04467; EC 2.7.11.10]
- RHOA (338049): transforming protein RhoA [K04513]
- ROCK1 (785911): rho-associated protein kinase 1 isoform X1 [K04514; EC 2.7.11.39]
- GNB1 (281201): guanine nucleotide-binding protein G(I)/G(S)/G(T) subunit beta-1 [K04536]
- GNB2 (281202): guanine nucleotide-binding protein G(I)/G(S)/G(T) subunit beta-2 [K04537]
- GNB4 (525962): guanine nucleotide-binding protein subunit beta-4 [K04538]
- GNB5 (535365): guanine nucleotide-binding protein subunit beta-5 [K04539]
- GNG3 (281204): guanine nucleotide-binding protein G(I)/G(S)/G(O) subunit gamma-3 [K04540]
- GNG4 (100125276): guanine nucleotide-binding protein G(I)/G(S)/G(O) subunit gamma-4 [K04541]
- 104968964: guanine nucleotide-binding protein G(I)\/G(S)\/G(O) subunit gamma-5 [K04542]
- GNG5 (287018): guanine nucleotide-binding protein G(I)/G(S)/G(O) subunit gamma-5 [K04542]
- GNG7 (618399): guanine nucleotide-binding protein G(I)/G(S)/G(O) subunit gamma-7 [K04543]
- GNG8 (618470): guanine nucleotide-binding protein G(I)/G(S)/G(O) subunit gamma-8 [K04544]
- GNG10 (613930): guanine nucleotide-binding protein G(I)/G(S)/G(O) subunit gamma-10 [K04545]
- GNG11 (511812): guanine nucleotide-binding protein G(I)/G(S)/G(O) subunit gamma-11 [K04546]
- GNG13 (517006): guanine nucleotide-binding protein G(I)/G(S)/G(O) subunit gamma-13 [K04547]
- GNGT1 (281796): guanine nucleotide-binding protein G(T) subunit gamma-T1 [K04548]
- GNGT2 (281797): guanine nucleotide-binding protein G(I)/G(S)/G(O) subunit gamma-T2 [K04549]
- GNAI1 (281790): guanine nucleotide-binding protein G(i) subunit alpha-1 [K04630]
- GNAI2 (281791): guanine nucleotide-binding protein G(i) subunit alpha-2 [K04630]
- GNAI3 (539521): guanine nucleotide-binding protein G(i) subunit alpha-3 [K04630]
- GNAQ (536654): guanine nucleotide-binding protein G(q) subunit alpha [K04634]
- STAT3 (508541): signal transducer and activator of transcription 3 [K04692]
- NFKBIA (282291): NF-kappa-B inhibitor alpha [K04734]
- RELA (508233): transcription factor p65 [K04735]
- CXCR2 (782719): C-X-C chemokine receptor type 2 [K05050]
- PF4 (507790): platelet factor 4 precursor [K05407]
- 100297044: C-C motif chemokine 3 [K05408]
- CCL3 (282170): C-C motif chemokine 3 precursor [K05408]
- 525415: C-C motif chemokine 3 [K05408]
- 616364: C-C motif chemokine 3 [K05408]
- CXCL9 (513990): C-X-C motif chemokine 9 precursor [K05416]
- GRO1 (281212): growth-regulated protein homolog alpha precursor [K05505]
- CXCL2 (281214): growth-regulated protein homolog gamma precursor [K05505]
- CXCL3 (613667): chemokine (C-X-C motif) ligand 3 precursor [K05505]
- CXCL5 (281735): C-X-C motif chemokine 6 precursor [K05506]
- XCL2 (100295210): lymphotactin [K05507]
- XCL1 (319096): lymphotactin precursor [K05507]
- CX3CL1 (517354): fractalkine isoform X1 [K05508]
- 508666: C-C motif chemokine 23 precursor [K05511]
- CCL19 (509167): C-C motif chemokine 19 precursor [K05512]
- CCL28 (535328): C-C motif chemokine 28 precursor [K05513]
- CCL1 (786156): C-C motif chemokine 1 [K05514]
- SRC (535742): proto-oncogene tyrosine-protein kinase Src [K05704; EC 2.7.10.2]
- PTK2 (506270): PTK2 protein tyrosine kinase 2 [K05725; EC 2.7.10.2]
- BCAR1 (527550): breast cancer anti-estrogen resistance protein 1 [K05726]
- VAV2 (515718): guanine nucleotide exchange factor VAV2 isoform X1 [K05730]
- VAV3 (521961): guanine nucleotide exchange factor VAV3 isoform X1 [K05730]
- VAV1 (617345): proto-oncogene vav [K05730]
- TIAM1 (536517): rho guanine nucleotide exchange factor TIAM1 isoform X1 [K05731]
- WAS (107131173): actin nucleation-promoting factor WAS [K05747]
- WASL (281577): actin nucleation-promoting factor WASL [K05747]
- PXN (517456): paxillin isoform X3 [K05760]
- LYN (534996): tyrosine-protein kinase Lyn [K05854; EC 2.7.10.2]
- PLCB4 (281985): 1-phosphatidylinositol 4,5-bisphosphate phosphodiesterase beta-4 [K05858; EC 3.1.4.11]
- PLCB1 (287026): 1-phosphatidylinositol 4,5-bisphosphate phosphodiesterase beta-1 [K05858; EC 3.1.4.11]
- PLCB2 (508888): 1-phosphatidylinositol 4,5-bisphosphate phosphodiesterase beta-2 [K05858; EC 3.1.4.11]
- PLCB3 (515669): 1-phosphatidylinositol 4,5-bisphosphate phosphodiesterase beta-3 [K05858; EC 3.1.4.11]
- PLCG2 (100337091): 1-phosphatidylinositol 4,5-bisphosphate phosphodiesterase gamma-2 [K05859; EC 3.1.4.11]
- PTK2B (541008): protein-tyrosine kinase 2-beta [K05871; EC 2.7.10.2]
- PRKCD (505708): protein kinase C delta type [K06068; EC 2.7.11.13]
- SHC1 (507196): SHC-transforming protein 1 isoform b [K06279]
- SHC3 (512696): SHC-transforming protein 3 isoform X3 [K06279, K17448]
- SHC4 (524734): SHC-transforming protein 4 [K06279, K17449]
- SHC2 (533455): SHC-transforming protein 2 [K06279, K17447]
- IKBKB (281854): inhibitor of nuclear factor kappa-B kinase subunit beta [K07209; EC 2.7.11.10]
- IKBKG (281855): NF-kappa-B essential modulator [K07210]
- ITK (522311): tyrosine-protein kinase ITK/TSK [K07363; EC 2.7.10.2]
- GNB3 (513340): guanine nucleotide-binding protein G(I)/G(S)/G(T) subunit beta-3 [K07825]
- GNG2 (281203): guanine nucleotide-binding protein G(I)/G(S)/G(O) subunit gamma-2 [K07826]
- KRAS (541140): GTPase KRas [K07827]
- NRAS (506322): GTPase NRas [K07828]
- RAP1B (327708): ras-related protein Rap-1b [K07836]
- 789148: ras-related protein Rap-1b [K07836]
- RAC2 (327671): ras-related C3 botulinum toxin substrate 2 [K07860]
- RAC3 (619066): ras-related C3 botulinum toxin substrate 3 [K07861]
- NCF1 (281345): neutrophil cytosol factor 1 [K08011]
- ADCY1 (281601): adenylate cyclase type 1 [K08041; EC 4.6.1.1]
- ADCY2 (510708): adenylate cyclase type 2 [K08042; EC 4.6.1.1]
- ADCY3 (535603): adenylate cyclase type 3 [K08043; EC 4.6.1.1]
- ADCY4 (788151): adenylate cyclase type 4 [K08044; EC 4.6.1.1]
- ADCY5 (505740): adenylate cyclase type 5 [K08045; EC 4.6.1.1]
- ADCY6 (509936): adenylate cyclase type 6 [K08046; EC 4.6.1.1]
- ADCY7 (281603): adenylate cyclase type 7 [K08047; EC 4.6.1.1]
- ADCY8 (535017): adenylate cyclase type 8 [K08048; EC 4.6.1.1]
- ADCY9 (525482): adenylate cyclase type 9 [K08049; EC 4.6.1.1]
- GRK5 (281801): G protein-coupled receptor kinase 5 [K08291; EC 2.7.11.16]
- GRK4 (512489): G protein-coupled receptor kinase 4 isoform X3 [K08291; EC 2.7.11.16]
- GRK6 (521413): G protein-coupled receptor kinase 6 isoform 1 [K08291; EC 2.7.11.16]
- GSK3A (536561): glycogen synthase kinase-3 alpha [K08822; EC 2.7.11.26]
- FGR (516133): tyrosine-protein kinase Fgr [K08891; EC 2.7.10.2]
- HCK (280814): tyrosine-protein kinase HCK isoform 2 [K08893; EC 2.7.10.2]
- FOXO3 (535530): forkhead box protein O3 [K09408]
- PPBP (613723): platelet basic protein [K10029]
- CXCL8 (280828): interleukin-8 precursor [K10030]
- CXCL12 (613811): stromal cell-derived factor 1 precursor [K10031]
- CXCL13 (511674): C-X-C motif chemokine 13 precursor [K10032]
- CXCL14 (511771): C-X-C motif chemokine 14 precursor [K10033]
- CXCL16 (511671): C-X-C motif chemokine 16 precursor [K10035]
- JAK3 (538276): tyrosine-protein kinase JAK3 [K11218; EC 2.7.10.2]
- STAT1 (510814): signal transducer and activator of transcription 1-alpha/beta [K11220]
- STAT2 (511023): signal transducer and activator of transcription 2 [K11221]
- STAT5B (282376): signal transducer and activator of transcription 5B [K11224]
- RASGRP2 (512056): RAS guanyl-releasing protein 2 [K12361]
- PREX1 (527410): phosphatidylinositol 3,4,5-trisphosphate-dependent Rac exchanger 1 protein isoform X1 [K12365]
- ELMO1 (509821): engulfment and cell motility 1 [K12366]
- DOCK2 (510083): dedicator of cytokinesis protein 2 isoform X1 [K12367]
- CCL5 (327712): C-C motif chemokine 5 precursor [K12499]
- CXCL10 (615107): C-X-C motif chemokine 10 precursor [K12671]
- CXCL11 (516104): C-X-C motif chemokine 11 precursor [K12672]
- CCL4 (414347): C-C motif chemokine 4 precursor [K12964]
- CCL25 (615986): C-C motif chemokine 25 precursor [K13072]
- CCL2 (281043): C-C motif chemokine 2 precursor [K14624]
- CCL20 (281666): C-C motif chemokine 20 precursor [K14625]
- CCL21 (511112): C-C motif chemokine 21 precursor [K16062]
- CCL8 (281044): C-C motif chemokine 8 precursor [K16596]
- CCL11 (404072): eotaxin precursor [K16597]
- CCL27 (101902682): C-C motif chemokine 27 [K16598]
- 508933: uncharacterized protein LOC508933 [K16598]
- ROCK2 (282041): rho-associated protein kinase 2 [K17388; EC 2.7.11.39]
- PRKCZ (286877): protein kinase C zeta type [K18952; EC 2.7.11.13]
- PRKCB (282325): protein kinase C beta type [K19662; EC 2.7.11.13]
- CCL17 (100140488): C-C motif chemokine 17 [K21083]
- CCL14 (616723): C-C motif chemokine 14 precursor [K21092]
- CCL16 (616732): C-C motif chemokine 16 [K21093]
- CCL22 (616996): C-C motif chemokine 22 precursor [K21095]
- CCL26 (508387): C-C motif chemokine 26 precursor [K21096]
- CCL24 (617258): C-C motif chemokine 24 precursor [K21097]
- PIK3R6 (515621): phosphoinositide 3-kinase regulatory subunit 6 [K21290]
